Organism: Amborella trichopoda
Source: MapMan bin assignment (PLAZA 5.0)

Component (1):
ATR0605G365

Component (1):
ATR0624G049

MapMan bin: External stimuli response > pathogen > pattern-triggered immunity (PTI) network > fungal elicitor response > CERK1-LYK5 chitin receptor complex
Identifier: 26.9.1.2.1
Parent bin: External stimuli response > pathogen > pattern-triggered immunity (PTI) network > fungal elicitor response
Child terms with annotated genes: External stimuli response > pathogen > pattern-triggered immunity (PTI) network > fungal elicitor response > CERK1-LYK5 chitin receptor complex > component LYK5 (1); External stimuli response > pathogen > pattern-triggered immunity (PTI) network > fungal elicitor response > CERK1-LYK5 chitin receptor complex > component CERK1 (1)
